Autophagy - animal - Biomphalaria glabrata (bloodfluke planorb)
KEGG pathway bgt04140
Organism: Biomphalaria glabrata (bloodfluke planorb) (Eukaryotes > Animals > other Protostomes > Mollusks)
Projected from a reference pathway through KEGG orthologs, so not all of it need apply to this organism.
Only part of this genome's gene assignments is listed here.
Class: Cellular Processes > Transport and catabolism

Interactions and regulation (reference wiring, genes placed by orthology):
Key: -> activation, -| inhibition, => induced expression, =| repressed expression, --- binding, -+- dissociation, ..> indirect effect, -/- lost interaction, ... state change.
106057571 [INS] -> 106054683 [HRAS] group (106054683 [HRAS], 106068673 [KRAS], 106060650 [MRAS], 106057512 [RRAS2]) (indirect effect)
106054683 [HRAS] group -> 106052819 [PDPK1] (indirect effect)
106052819 [PDPK1] -> 106079823 [AKT] (phosphorylation)
106079823 [AKT] -| the complex of 106078613 [TSC2] + 106075069 [TSC1] (phosphorylation)
106067597 [PIK3CA_B_D]/106075289 [PIK3CA_B_D]/106064965 [PIK3R1_2_3] -> Phosphatidylinositol-3,4,5-trisphosphate (phosphorylation)
Phosphatidylinositol-3,4,5-trisphosphate -> 106052819 [PDPK1]
106074175 [PTEN] -| Phosphatidylinositol-3,4,5-trisphosphate (dephosphorylation)
106070384 [MAP2K1] -> 106051311 [ERK] (phosphorylation)
106051311 [ERK] -> the complex of 106078613 [TSC2] + 106075069 [TSC1] (phosphorylation)
106050390 [DEPTOR] -| 106074018 [MTOR]
the complex of 106063562 [C9ORF72] + 106078641 [WDR41] + 106078793 [SMCR8] -> 106051305 [RAB8A]/106057612 [RAB39B]
106051305 [RAB8A]/106057612 [RAB39B] --- GDP
106051305 [RAB8A]/106057612 [RAB39B] --- GTP
106051305 [RAB8A]/106057612 [RAB39B] -> 106054637 [SQSTM1]/106054638 [SQSTM1]
106056849 [RAB1A] group (106056849 [RAB1A], 106064106 [RAB1A], 106064107 [RAB1A], 106066891 [RAB1A], 106074299 [RAB1A], 106074535 [RAB1A], 106074536 [RAB1A]) -> 106063562 [C9ORF72]
106063562 [C9ORF72] --- 106075251 [ULK2]; 106064667 [RB1CC1]
106075251 [ULK2] -> 106056924 [ATG2]; 106064667 [RB1CC1]; 106075391 [BECN]; 106078793 [SMCR8] (phosphorylation)
106075251 [ULK2] -> 106056852 [ATG14L]
106075251 [ULK2] --- 106063251 [ATG101]
106064667 [RB1CC1] -> 106051381 [ATG16L1]
106056924 [ATG2] --- 106055023 [WIPI1_2]/106066757 [WDR45]/106067498 [WDR45]
106055023 [WIPI1_2]/106066757 [WDR45]/106067498 [WDR45] -> 106051381 [ATG16L1]
106075391 [BECN] -> 106065392 [NRBF2]; 106079911 [PIK3C3]
106065392 [NRBF2] -> 106079911 [PIK3C3]
106079911 [PIK3C3] -> 1-Phosphatidyl-D-myo-inositol (phosphorylation)
106056852 [ATG14L] -> 106065392 [NRBF2]
106056852 [ATG14L] --- 106075391 [BECN]
106066304 [HIF1A] -> 106063875 [BNIP3] (indirect effect)
106063875 [BNIP3] -| 106076867 [BCL2L1]
106076867 [BCL2L1] -| 106075391 [BECN]
106052518 [PRKCD] -> 106057561 [JNK]
106057561 [JNK] -| 106076867 [BCL2L1] (phosphorylation)
the complex of 106052742 [RRAGA_B] + 106064433 [RRAGC_D] -> the complex of 106055319 [RAPTOR] + 106050390 [DEPTOR] + 106074018 [MTOR] + 106057336 [MLST8]
the complex of 106055319 [RAPTOR] + 106050390 [DEPTOR] + 106074018 [MTOR] + 106057336 [MLST8] -> 106054845 [IGBP1]; 106072640 [RPS6KB]
the complex of 106055319 [RAPTOR] + 106050390 [DEPTOR] + 106074018 [MTOR] + 106057336 [MLST8] -| 106075251 [ULK2] (phosphorylation)
106054845 [IGBP1] -> 106058733 [PPP2C]/106075787 [PPP2C]
106058733 [PPP2C]/106075787 [PPP2C] -| 106075251 [ULK2] (dephosphorylation)
106057336 [MLST8] --- 106074018 [MTOR]
106060824 [STK11] -> 106080129 [PRKAA] (phosphorylation)
106080129 [PRKAA] -> the complex of 106078613 [TSC2] + 106075069 [TSC1] (phosphorylation)
106080129 [PRKAA] -| 106055319 [RAPTOR] (phosphorylation)
106055319 [RAPTOR] --- 106074018 [MTOR]
106057138 [CAMKK2] -> 106080129 [PRKAA] (phosphorylation)
106060407 [MAP3K7] -> 106080129 [PRKAA] (phosphorylation)
106059263 [PKA]/106064116 [PKA] -| 106080129 [PRKAA]; 106075251 [ULK2]; 106078713 [GABARAP]/106067017 [MAP1LC] (phosphorylation)
106056031 [ITPR1] -| 106075391 [BECN]
106051929 [TP53INP2] -> 106079672 [VMP1]; 106078713 [GABARAP]/106067017 [MAP1LC]
106079672 [VMP1] -> 106075391 [BECN]
106078883 [STX17] -> 106056852 [ATG14L]
106059626 [SUPT20H] -> 106060697 [ATG9]
106056742 [SH3GLB1] -> 106071703 [UVRAG]; 106060697 [ATG9]
106071703 [UVRAG] -| 106056852 [ATG14L] (indirect effect)
106071703 [UVRAG] -> 106055641 [RUBCN]; 106075391 [BECN]
106055641 [RUBCN] -| 106079911 [PIK3C3] (indirect effect)
106078633 [ERN1] -> 106057561 [JNK] (indirect effect)
106074601 [EIF2AK3] -> 106064569 [EIF2S1] (phosphorylation)
106059194 [EIF2AK4] -> 106064569 [EIF2S1] (phosphorylation)
106057200 [DAPK] -> 106075391 [BECN] (phosphorylation)
106074940 [HMGB1] -> 106075391 [BECN]
106065886 [PIK3R4] -> 106079911 [PIK3C3]
106078371 [MTMR3_4]/106078373 [MTMR3_4] -| 1-Phosphatidyl-1D-myo-inositol 3-phosphate (dephosphorylation)
1-Phosphatidyl-1D-myo-inositol 3-phosphate -> 106055023 [WIPI1_2]/106066757 [WDR45]/106067498 [WDR45]; 106075970 [ZFYVE1]
106058338 [MTMR14] -| 1-Phosphatidyl-1D-myo-inositol 3-phosphate (dephosphorylation)
106068070 [ATG7] -> 106074104 [ATG12]; 106078713 [GABARAP]/106067017 [MAP1LC]
106074104 [ATG12] --- 106064555 [ATG5]
106066221 [ATG10L] -> 106074104 [ATG12]
106051381 [ATG16L1] --- the complex of 106064555 [ATG5] + 106074104 [ATG12]
106076483 [RAB33B] -> 106051381 [ATG16L1]
the complex of 106074104 [ATG12] + 106064555 [ATG5] + 106051381 [ATG16L1] -> 106056397 [ATG3]
the complex of 106074104 [ATG12] + 106064555 [ATG5] + 106051381 [ATG16L1] -> 106078713 [GABARAP]/106067017 [MAP1LC] (indirect effect)
106056397 [ATG3] -> 106078713 [GABARAP]/106067017 [MAP1LC]
Phosphatidylethanolamine --- 106078713 [GABARAP]/106067017 [MAP1LC]
106078713 [GABARAP]/106067017 [MAP1LC] --- 106054637 [SQSTM1]/106054638 [SQSTM1]/106056729 [WDFY3]
106054637 [SQSTM1]/106054638 [SQSTM1]/106056729 [WDFY3] --- 106055164 [RP-L40e] group (106055164 [RP-L40e], 106052552 [RP-S27Ae], 106052615 [RP-S27Ae], 106069332 [UBB_C])
106078883 [STX17] --- 106077014 [SNAP29]
106079120 [YKT6] --- 106077014 [SNAP29]
106077014 [SNAP29] --- 106061440 [STX7]
106078713 [GABARAP]/106067017 [MAP1LC] --- 106051703 [EPG5]; 106069221 [VPS11] group (106069221 [VPS11], 106057736 [VPS16], 106054438 [VPS18], 106069917 [VPS33A], 106057217 [VPS39], 106079115 [VPS41]); 106056932 [BIRC6]
106051703 [EPG5] --- 106052316 [RAB7A]
106069221 [VPS11] group --- 106052316 [RAB7A]

Genes:
106079911: phosphatidylinositol 3-kinase [K00914; EC 2.7.1.137]
106067597: phosphatidylinositol-4,5-bisphosphate 3-kinase catalytic subunit alpha/beta/delta [K00922; EC 2.7.1.153]
106075289: phosphatidylinositol-4,5-bisphosphate 3-kinase catalytic subunit alpha/beta/delta [K00922; EC 2.7.1.153]
106074175: phosphatidylinositol-3,4,5-trisphosphate 3-phosphatase and dual-specificity protein phosphatase PTEN [K01110; EC 3.1.3.16, 3.1.3.48, 3.1.3.67]
106052689: cathepsin B-like [K01363; EC 3.4.22.1]
106062216: cathepsin B-like [K01363; EC 3.4.22.1]
106054857: cathepsin L1-like [K01365; EC 3.4.22.15]
106074633: LOW QUALITY PROTEIN: lysosomal aspartic protease-like [K01379; EC 3.4.23.5]
106064965: phosphoinositide-3-kinase regulatory subunit alpha/beta/delta [K02649]
106054683: GTPase HRas-like [K02833]
106055164: ubiquitin-large subunit ribosomal protein L40e [K02927]
106052552: uncharacterized protein LOC106052552 [K02977]
106052615: ubiquitin-40S ribosomal protein S27a [K02977]
106064569: translation initiation factor 2 subunit 1 [K03237]
106059263: cAMP-dependent protein kinase catalytic subunit alpha isoform X1 [K04345; EC 2.7.11.11]
106064116: spermatozoon-associated protein kinase-like [K04345; EC 2.7.11.11]
106070384: mitogen-activated protein kinase kinase 1 [K04368; EC 2.7.12.2]
106051311: mitogen-activated protein kinase 1-like [K04371; EC 2.7.11.24]
106058733: serine\/threonine-protein phosphatase 2A catalytic subunit beta isoform [K04382; EC 3.1.3.16]
106075787: serine\/threonine-protein phosphatase 2A catalytic subunit beta isoform-like [K04382; EC 3.1.3.16]
106060407: mitogen-activated protein kinase kinase kinase 7 [K04427; EC 2.7.11.25]
106057561: mitogen-activated protein kinase 8/9/10 (c-Jun N-terminal kinase) [K04440; EC 2.7.11.24]
106079823: RAC serine/threonine-protein kinase [K04456; EC 2.7.11.1]
106057571: insulin [K04526]
106076867: uncharacterized protein LOC106076867 isoform X1 [K04570]
106072640: ribosomal protein S6 kinase beta [K04688; EC 2.7.11.1]
106056031: inositol 1,4,5-triphosphate receptor type 1 [K04958]
106052518: novel protein kinase C delta type [K06068; EC 2.7.11.13]
106052819: 3-phosphoinositide dependent protein kinase-1 [K06276; EC 2.7.11.1]
106071835: lysosome-associated membrane glycoprotein 2-like isoform X1 [K06528]
106080129: 5'-AMP-activated protein kinase, catalytic alpha subunit [K07198; EC 2.7.11.31]
106074018: serine/threonine-protein kinase mTOR [K07203; EC 2.7.11.1]
106055319: regulatory associated protein of mTOR [K07204]
106075069: tuberous sclerosis 1 [K07206]
106078613: tuberous sclerosis 2 [K07207]
106060824: serine/threonine-protein kinase 11 [K07298; EC 2.7.11.1]
106057138: calcium/calmodulin-dependent protein kinase kinase 2 [K07359; EC 2.7.11.17]
106068673: GTPase KRas [K07827]
106057512: ras-related protein R-Ras2-like [K07830]
106060650: Ras-related protein M-Ras [K07831]
106056849: ras-related protein Rab-1A [K07874]
106064106: ras-like GTP-binding protein YPT1 [K07874]
106064107: ras-related protein ORAB-1-like [K07874]
106066891: ras-related protein RabC-like [K07874]
106074299: GTP-binding protein ypt1-like [K07874]
106074535: GTP-binding protein ypt1-like [K07874]
106074536: GTP-binding protein YPTM1-like [K07874]
106052316: ras-related protein Rab-7a-like [K07897; EC 3.6.5.2]
106051305: ras-related protein Rab-8A-like [K07901]
106076483: putative Ras-related protein Rab-33 [K07920]
106057612: Ras-related protein Rab-39B [K07925]
106057336: target of rapamycin complex subunit LST8 [K08266]
106066304: hypoxia-inducible factor 1 alpha [K08268]
106075251: serine/threonine-protein kinase ULK2 [K08269; EC 2.7.11.1]
106065886: phosphoinositide-3-kinase, regulatory subunit 4 [K08333; EC 2.7.11.1]
106075391: beclin [K08334]
106074104: ubiquitin-like protein ATG12 [K08336]
106068070: ubiquitin-like modifier-activating enzyme ATG7 [K08337]
106064555: autophagy-related protein 5 [K08339]
106078713: gamma-aminobutyric acid receptor-associated protein [K08341]
106056397: ubiquitin-like-conjugating enzyme ATG3 [K08343]
106061440: syntaxin-7-like [K08488]
106078883: syntaxin 17 [K08491]
106077014: synaptosomal-associated protein 29 [K08509]
106079120: synaptobrevin homolog YKT6 [K08516]
106069332: LOW QUALITY PROTEIN: polyubiquitin-B-like [K08770]
106057200: death-associated protein kinase [K08803; EC 2.7.11.1]
106078633: serine/threonine-protein kinase/endoribonuclease IRE1 [K08852; EC 2.7.11.1, 3.1.26.-]
106074601: eukaryotic translation initiation factor 2-alpha kinase 3 [K08860; EC 2.7.11.1]
106067017: microtubule-associated protein 1 light chain [K10435]
106056932: baculoviral IAP repeat-containing protein 6 (apollon) [K10586; EC 2.3.2.23]
106074940: LOW QUALITY PROTEIN: high mobility group protein B1-like [K10802]
106056742: endophilin-B1 [K11248]
106054637: uncharacterized protein LOC106054637 [K14381]
106054638: sequestosome-1-like [K14381]
106063875: BCL2\/adenovirus E1B 19 kDa protein-interacting protein 3-like [K15464]
106052742: Ras-related GTP-binding protein A/B [K16185]
106064433: Ras-related GTP-binding protein C/D [K16186]
106059194: eukaryotic translation initiation factor 2-alpha kinase 4 [K16196; EC 2.7.11.1]
106064667: RB1-inducible coiled-coil protein 1 [K17589]
106075970: zinc finger FYVE domain-containing protein 1 [K17603]
106054845: immunoglobulin-binding protein 1 [K17606]
106066221: ubiquitin-like-conjugating enzyme ATG10 [K17888]
106056852: beclin 1-associated autophagy-related key regulator [K17889]
106051381: autophagy-related protein 16-1 [K17890]
106056924: autophagy-related protein 2 [K17906]
106060697: autophagy-related protein 9 [K17907]
106055023: autophagy-related protein 18 [K17908]
106078371: myotubularin-related protein 3/4 [K18082; EC 3.1.3.48, 3.1.3.64, 3.1.3.95]
106078373: myotubularin-related protein 3/4 [K18082; EC 3.1.3.48, 3.1.3.64, 3.1.3.95]
106058338: myotubularin-related protein 14 [K18086; EC 3.1.3.64, 3.1.3.95]
106055641: run domain Beclin-1 interacting and cysteine-rich containing protein [K19330]
106063251: autophagy-related protein 101 [K19730]
106069221: vacuolar protein sorting-associated protein 11 [K20179]
106057736: vacuolar protein sorting-associated protein 16 [K20180]
106054438: vacuolar protein sorting-associated protein 18 [K20181]
106069917: vacuolar protein sorting-associated protein 33A [K20182]
106057217: Vam6/Vps39-like protein vacuolar protein sorting-associated protein 39 [K20183]
106079115: vacuolar protein sorting-associated protein 41 [K20184]
106050390: DEP domain-containing mTOR-interacting protein [K20402]
106059626: transcription factor SPT20 homolog isoform X1 [K21245]
106065392: nuclear receptor-binding factor 2 [K21246]
106051929: tumor protein p53-inducible nuclear protein 2 [K21247]
106079672: vacuole membrane protein 1 [K21248]
106071703: UV radiation resistance-associated gene protein [K21249]
106056729: WD repeat and FYVE domain-containing protein 3 [K22262]
106066757: WD repeat domain phosphoinositide-interacting protein 4-like [K22991]
106067498: WD repeat domain phosphoinositide-interacting protein 3-like [K22991]
106063562: guanine nucleotide exchange protein C9orf72 [K23609]
106078641: WD repeat-containing protein 41 [K23610]
106078793: guanine nucleotide exchange protein SMCR8 [K23611]
106051703: ectopic P granules protein 5 [K23883]
